Vitamin B6 metabolism - Labilithrix luteola
KEGG pathway llu00750
Organism: Labilithrix luteola (Prokaryotes > Bacteria > Myxococcota > Labilithrix)
Genes are placed on KEGG's reference pathway by orthology. The organism may not use every step.
Only part of this genome's gene assignments is listed here.
Class: Metabolism > Metabolism of cofactors and vitamins

Pyridoxal phosphate biosynthesis, erythrose-4P => pyridoxal-P (module M00124, partly present)
1. D-Erythrose 4-phosphate <=> 4-Phospho-D-erythronate. Reaction R01825.
2. 4-Phospho-D-erythronate <=> 2-Oxo-3-hydroxy-4-phosphobutanoate. Reaction R04210.
3. 2-Oxo-3-hydroxy-4-phosphobutanoate <=> O-Phospho-4-hydroxy-L-threonine. O-Phospho-4-hydroxy-L-threonine + 2-Oxoglutarate <=> 2-Oxo-3-hydroxy-4-phosphobutanoate + L-Glutamate (R05085, EC 2.6.1.52). Catalysed by phosphoserine aminotransferase: AKJ09_07754.
4. O-Phospho-4-hydroxy-L-threonine => 2-Amino-3-oxo-4-phosphonooxybutyrate. O-Phospho-4-hydroxy-L-threonine + NAD+ <=> 2-Amino-3-oxo-4-phosphonooxybutyrate + NADH + H+ (R05681, EC 1.1.1.262). Catalysed by 4-hydroxythreonine-4-phosphate dehydrogenase: AKJ09_10688.
5. 2-Amino-3-oxo-4-phosphonooxybutyrate => 3-Amino-2-oxopropyl phosphate. 2-Amino-3-oxo-4-phosphonooxybutyrate <=> 3-Amino-2-oxopropyl phosphate + CO2 (R07406, EC 1.1.1.262). Catalysed by 4-hydroxythreonine-4-phosphate dehydrogenase: AKJ09_10688.
6. 3-Amino-2-oxopropyl phosphate => Pyridoxine phosphate. 3-Amino-2-oxopropyl phosphate + 1-Deoxy-D-xylulose 5-phosphate <=> Pyridoxine phosphate + Orthophosphate + 2 H2O (R05838, EC 2.6.99.2). Catalysed by pyridoxine 5-phosphate synthase: AKJ09_06572.
7. Pyridoxine phosphate => Pyridoxal phosphate. Pyridoxine phosphate + Oxygen <=> Hydrogen peroxide + Pyridoxal phosphate (R00278, EC 1.4.3.5). Catalysed by pyridoxamine 5'-phosphate oxidase: AKJ09_03760.

Further reactions
O-Phospho-4-hydroxy-L-threonine => 4-Hydroxy-L-threonine. O-Phospho-4-hydroxy-L-threonine + H2O <=> 4-Hydroxy-L-threonine + Orthophosphate (R05086, EC 4.2.3.1). Catalysed by threonine synthase: AKJ09_09434.
Pyridoxine <=> Pyridoxal. Pyridoxine + NADP+ <=> Pyridoxal + NADPH + H+ (R01708, EC 1.1.1.65). Catalysed by pyridoxine 4-dehydrogenase: AKJ09_05019, AKJ09_06303.
Pyridoxine <=> Pyridoxal. Pyridoxine + Oxygen <=> Pyridoxal + Hydrogen peroxide (R01711, EC 1.4.3.5). Catalysed by pyridoxamine 5'-phosphate oxidase: AKJ09_03760.
Pyridoxamine phosphate => Pyridoxal phosphate. Pyridoxamine phosphate + H2O + Oxygen <=> Pyridoxal phosphate + Ammonia + Hydrogen peroxide (R00277, EC 1.4.3.5). Catalysed by pyridoxamine 5'-phosphate oxidase: AKJ09_03760.
Pyridoxamine <=> Pyridoxal. Pyridoxamine + H2O + Oxygen <=> Pyridoxal + Ammonia + Hydrogen peroxide (R01710, EC 1.4.3.5). Catalysed by pyridoxamine 5'-phosphate oxidase: AKJ09_03760.
